Molybdopterin biosynthesis in Tistrella mobilis KA081020-065

Class: Cofactor biosynthesis. Proteins placed by automatic annotation (unreviewed entries).

Member: molybdopterin synthase (EC 2.8.1.12). Genes: moaE (TMO_c0132, I3TVF4)
  2 [molybdopterin-synthase sulfur-carrier protein]-C-terminal-Gly-aminoethanethioate + cyclic pyranopterin phosphate + H2O = molybdopterin + 2 [molybdopterin-synthase sulfur-carrier protein]-C-terminal Gly-Gly + 2 H(+) [RHEA:26333]
Member: molybdopterin adenylyltransferase (EC 2.7.7.75). Genes: TMO_b0460 (I3TUN0)
  molybdopterin + ATP + H(+) = adenylyl-molybdopterin + diphosphate [RHEA:31331]
Member: molybdopterin molybdotransferase (EC 2.10.1.1). Genes: moeA (TMO_1762, I3TLG3), moeA (TMO_b0457, I3TUM7)
  adenylyl-molybdopterin + molybdate = Mo-molybdopterin + AMP + H(+) [RHEA:35047]
Member: GTP 3',8-cyclase (EC 4.1.99.22). Genes: moaA (TMO_1219, I3TJX0), moaA (TMO_b0459, I3TUM9)
  GTP + AH2 + S-adenosyl-L-methionine = (8S)-3',8-cyclo-7,8-dihydroguanosine 5'-triphosphate + 5'-deoxyadenosine + L-methionine + A + H(+) [RHEA:49576]
Member: cyclic pyranopterin monophosphate synthase (EC 4.6.1.17). Genes: moaC (TMO_1761, I3TLG2)
  (8S)-3',8-cyclo-7,8-dihydroguanosine 5'-triphosphate = cyclic pyranopterin phosphate + diphosphate [RHEA:49580]
Other members. Genes: moaB (TMO_2678, I3TP28)
